Organism: Physcomitrium patens
Source: MapMan bin assignment (PLAZA 5.0)

Component (3):
- LOC112280086 (uncharacterized LOC112280086)
- LOC112282393 (uncharacterized LOC112282393)
- LOC112293793 (uncharacterized LOC112293793)

Component (2):
LOC112273878, LOC112287840

Component (1):
- LOC112293175 (uncharacterized LOC112293175)

Component (1):
LOC112272729

Component (1):
LOC112289533

MapMan bin: Protein biosynthesis > translation initiation > Pre-Initiation Complex (PIC) module > eIF2 Met-tRNA binding factor activity > eIF2-GDP recycling complex (eIF2B)
Identifier: 17.4.1.2.3
Parent bin: Protein biosynthesis > translation initiation > Pre-Initiation Complex (PIC) module > eIF2 Met-tRNA binding factor activity
Child terms with annotated genes: Protein biosynthesis > translation initiation > Pre-Initiation Complex (PIC) module > eIF2 Met-tRNA binding factor activity > eIF2-GDP recycling complex (eIF2B) > component eIF2B-alpha (3); Protein biosynthesis > translation initiation > Pre-Initiation Complex (PIC) module > eIF2 Met-tRNA binding factor activity > eIF2-GDP recycling complex (eIF2B) > component eIF2B-beta (2); Protein biosynthesis > translation initiation > Pre-Initiation Complex (PIC) module > eIF2 Met-tRNA binding factor activity > eIF2-GDP recycling complex (eIF2B) > component eIF2B-gamma (1); Protein biosynthesis > translation initiation > Pre-Initiation Complex (PIC) module > eIF2 Met-tRNA binding factor activity > eIF2-GDP recycling complex (eIF2B) > component eIF2B-delta (1); Protein biosynthesis > translation initiation > Pre-Initiation Complex (PIC) module > eIF2 Met-tRNA binding factor activity > eIF2-GDP recycling complex (eIF2B) > component eIF2B-epsilon (1)
